# Carbon fixation pathways in prokaryotes - Tuanshanicoccus yangjingiae
KEGG pathway tya00720
Organism: Tuanshanicoccus yangjingiae (Prokaryotes > Bacteria > Bacilli > Tuanshanicoccus)
Projected from a reference pathway through KEGG orthologs, so not all of it need apply to this organism.
Only part of this genome's gene assignments is listed here.
Class: Metabolism > Energy metabolism

Carbon fixation is an important pathway for autotrophs living in various environments. Plants and cyanobacteria fix CO2 as organic compounds using solar energy mainly by the reductive pentose phosphate cycle (also called Calvin cycle, Calvin-Benson cycle, or Calvin-Benson-Bassham cycle). There are, at least, five additional carbon fixation pathways known to exist in autotrophic bacteria and archaea, which differ in reducing compounds, energy source, and oxygen sensitivity of enzymes. (i) The reductive citric acid cycle (Arnon-Buchanan cycle) is found in microaerophiles and anaerobes, such as green sulfur bacteria. In one complete turn of this cycle, four molecules of CO2 are fixed by the enzymes that are sensitive to oxygen, resulting in the production of one molecule of oxaloacetate, which is itself an intermediate of the cycle. (ii) The reductive acetyl-CoA pathway (Wood-Ljungdahl pathway) is found in strictly anaerobic bacteria and archaea (Proteobacteria, Planctomycetes, Spirochaetes, and Euryarchaeota), some of which are methane-forming. A bifunctional enzyme, carbon monoxide dehydrogenase/acetyl-CoA synthase, catalyzes the reactions from CO2 to CO and from CO2 to a methyl group, and then to generate acetyl-CoA. (iii) The 3-hydroxypropionate bicycle is found in some green non-sulphur bacteria of the family Chloroflexaceae. In one complete turn of this bicycle, three molecules of bicarbonate are converted into one molecule of pyruvate. In addition, this bicycle provides the secondary benefit of useful intermediates for biosynthesis: acetyl-CoA, glyoxylate, and succinyl-CoA. (iv) The hydroxypropionate-hydroxybutyrate cycle is found in aerobic Crenarchaeota, Acidianus, Metallosphaera, and Sulfolobales. Some of the intermediates and the carboxylation reactions are the same as in the 3-hydroxypropionate bicycle. One complete turn of this cycle generates two molecules of acetyl-CoA, one of which is reutilized in the the cycle and the other is removed for cell material biosynthesis. (v) The dicarboxylate-hydroxybutyrate cycle was named after its intermediates: succinate (a kind of dicarboxylate) and hydroxybutyrate. This cycle has been found only in Ignicoccus hospitals, a strictly anaerobic hyperthermophilic archaea. Recent genome study suggests that this cycle may exist in Desulfurococcales (to which Ignicoccus belongs) and Thermoproteales (a taxon close to the origin of archaea). The first half of the cycle, from acetyl-CoA to succinate-CoA, corresponds to the reductive citric acid cycle and the latter half of the cycle, from succinate-CoA to two molecules of acetyl-CoA, corresponds to the hydroxypropionate-hydroxybutyrate cycle.

Reactions
* Acetyl-CoA => Malonyl-CoA. ATP + Acetyl-CoA + HCO3- <=> ADP + Orthophosphate + Malonyl-CoA (R00742, EC 6.4.1.2). Catalysed by acetyl-CoA carboxylase, biotin carboxylase subunit: accC (JDW14_05475), accC (JDW14_06590); acetyl-CoA carboxylase biotin carboxyl carrier protein: accB (JDW14_05485), accB (JDW14_06595).
* 10-Formyltetrahydrofolate => 5,10-Methenyltetrahydrofolate. 5,10-Methenyltetrahydrofolate + H2O <=> 10-Formyltetrahydrofolate + H+ (R01655, EC 3.5.4.9). Catalysed by methylenetetrahydrofolate dehydrogenase (NADP+) / methenyltetrahydrofolate cyclohydrolase: folD (JDW14_07595).
* 5,10-Methenyltetrahydrofolate => 5,10-Methylenetetrahydrofolate. 5,10-Methylenetetrahydrofolate + NADP+ <=> 5,10-Methenyltetrahydrofolate + NADPH (R01220, EC 1.5.1.5). Catalysed by methylenetetrahydrofolate dehydrogenase (NADP+) / methenyltetrahydrofolate cyclohydrolase: folD.
* Acetyl-CoA <=> Acetyl phosphate. Acetyl-CoA + Orthophosphate <=> CoA + Acetyl phosphate (R00230, EC 2.3.1.8). Catalysed by phosphate acetyltransferase: pta (JDW14_07765).

Modules complete in this genome
* Phosphate acetyltransferase-acetate kinase pathway, acetyl-CoA => acetate (M00579)
